NAD Metabolism in Bacillus selenitireducens MLS10
Subsystem of EMBL GEMs Bacillus selenitireducens MLS10, a genome-scale metabolic model of Bacillus selenitireducens MLS10. It holds 4 reactions and 4 genes.
The model file names no subsystems; reactions are grouped by the subsystem or pathway that their identifiers have in BiGG, VMH, KEGG or MetaCyc, so a group may be only a fragment of its pathway.

1. Nicotinamide ribonucleotide phosphohydrolase (NMNHYD), EC 3.1.3.5
   H2O + NMN => Phosphate + N Ribosylnicotinamide C11H15N2O5  (cytosol)
   Genes: WP_013172100.1

2. Purine nucleoside phosphorylase (PNP), EC 2.4.2.1
   Phosphate + N Ribosylnicotinamide C11H15N2O5 <=> H+ + Nicotinamide + Alpha-D-Ribose 1-phosphate  (cytosol)
   Genes: WP_013173123.1 or WP_013173124.1 or WP_013173325.1

3. Nucleotide phosphatase (NP1), EC 2.4.2.1
   H+ + Nicotinate + Alpha-D-Ribose 1-phosphate => Phosphate + Nicotinate D-ribonucleoside  (cytosol)
   Genes: WP_013173123.1

4. Nicotinate D-ribonucleotide synthase (ATP) (NICRNS), EC 2.7.1.173
   ATP + Nicotinate D-ribonucleoside => ADP + H+ + Nicotinate D-ribonucleotide  (cytosol)
   Genes: WP_013172100.1

Genes: WP_013172100.1, WP_013173123.1, WP_013173124.1, WP_013173325.1